Glycine biosynthesis in Phocaeicola plebeius

Class: Amino-acid biosynthesis. Proteins placed by automatic annotation (unreviewed entries).

Sub-pathway: glycine from L-serine
Step 1 of 1: glycine hydroxymethyltransferase (EC 2.1.2.1). Genes: glyA (DXD04_13435, A0A1Q6GD31)
  (6R)-5,10-methylene-5,6,7,8-tetrahydrofolate + glycine + H2O = (6S)-5,6,7,8-tetrahydrofolate + L-serine [RHEA:15481]
